Organism: Beta vulgaris subsp. vulgaris
Source: MapMan bin assignment (MapMan store resource 534)

Genes assigned to this bin (1):
- bv4_094900_wsip

MapMan bin: Cell wall organisation > cutin and suberin > cuticular lipid formation > fatty acyl in-chain hydroxylase (CYP77A)
Identifier: 21.9.1.2
Parent bin: Cell wall organisation > cutin and suberin > cuticular lipid formation
